phaeogem Pelvetia canaliculata: NADH repair
Organism: Pelvetia canaliculata
4 reactions and 7 genes.

reaction | equation | compartment | EC | gene rule | PMID
RXN-12753 | NADH + H2O → (S)-NADHX | cytosol | - | - | -
4.2.1.93-RXN: (6S)-beta-6-Hydroxy-1,4,5,6-tetrahydronicotinamide-adenine- | ATP + (S)-NADHX → H+ + phosphate + NADH + ADP | cytosol | - | P_canaliculata_contig822_21985_1 | -
RXN-12754 | NADH + H2O → (R)-NADHX | cytosol | - | - | -
RXN-12752: (6R)-6beta-hydroxy-1,4,5,6-tetrahydronicotinamide-adenine-dinucleotide 6-epimerase | (R)-NADHX → (S)-NADHX | cytosol | - | (P_canaliculata_contig15969_7392_1) or (P_canaliculata_contig3233_14089_1) or (P_canaliculata_contig45_16822_1) or (P_canaliculata_contig822_21985_1) or (P_canaliculata_contig45_16822_1 and P_canaliculata_contig15969_7392_1) or (P_canaliculata_contig119413_2495_1 and P_canaliculata_contig9334_23344_1 and P_canaliculata_contig19_9581_1) or (P_canaliculata_contig9334_23344_1) | -

Genes: P_canaliculata_contig822_21985_1, P_canaliculata_contig15969_7392_1, P_canaliculata_contig3233_14089_1, P_canaliculata_contig45_16822_1, P_canaliculata_contig119413_2495_1, P_canaliculata_contig9334_23344_1, P_canaliculata_contig19_9581_1